Biotin biosynthesis in Rippkaea orientalis PCC 8801

Class: Cofactor biosynthesis. Proteins placed by automatic annotation (unreviewed entries).

Member: 8-amino-7-oxononanoate carboxylating dehydrogenase (EC 2.6.1.121). Genes: bioU (PCC8801_2161, B7K043)
  (8S)-8-amino-7-oxononanoate + L-lysyl-[protein] + NADH + H(+) = N(6)-[(2S,3R)-2-amino-8-carboxyoctan-3-yl]-L-lysyl-[protein] + NAD(+) + H2O [RHEA:63672]
  N(6)-[(2S,3R)-2-amino-8-carboxyoctan-3-yl]-L-lysyl-[protein] + CO2 + NADP(+) + H2O = (7R,8S)-8-amino-7-(carboxyamino)nonanoate + (S)-2-amino-6-oxohexanoyl-[protein] + NADPH + 3 H(+) [RHEA:63668]
  N(6)-[(2S,3R)-2-amino-8-carboxyoctan-3-yl]-L-lysyl-[protein] + CO2 + NAD(+) + H2O = (7R,8S)-8-amino-7-(carboxyamino)nonanoate + (S)-2-amino-6-oxohexanoyl-[protein] + NADH + 3 H(+) [RHEA:63676]
  (8S)-8-amino-7-oxononanoate + L-lysyl-[protein] + NADPH + H(+) = N(6)-[(2S,3R)-2-amino-8-carboxyoctan-3-yl]-L-lysyl-[protein] + NADP(+) + H2O [RHEA:63664]
  (8S)-8-amino-7-oxononanoate + L-lysyl-[protein] + CO2 = (7R,8S)-8-amino-7-(carboxyamino)nonanoate + (S)-2-amino-6-oxohexanoyl-[protein] + 2 H(+) [RHEA:63660]
